Pathway: Tyrosine metabolism - Campylobacter sp. RM16704
KEGG pathway camr00350
Organism: Campylobacter sp. RM16704 (Prokaryotes > Bacteria > Campylobacterota > Campylobacter)
Genes are placed on KEGG's reference pathway by orthology. The organism may not use every step.
Class: Metabolism > Amino acid metabolism

Reactions:
* L-Tyrosine <=> 3-(4-Hydroxyphenyl)pyruvate. L-Tyrosine + 2-Oxoglutarate <=> 3-(4-Hydroxyphenyl)pyruvate + L-Glutamate (R00734, EC 2.6.1.1, 2.6.1.9). Catalysed by aspartate aminotransferase: aspB (CAQ16704_0617); histidinol-phosphate aminotransferase: hisC (CAQ16704_1365).
